Drug metabolism - other enzymes in Drosophila virilis
Subsystem of Path2Models BMID000000140759, a genome-scale metabolic model of Drosophila virilis. It holds 13 reactions and 40 genes.
The model assigns no subsystems; reactions are grouped by the KEGG pathway of their KEGG reaction, so a group may be only a fragment of its pathway. Arrows are two-way because the pipeline did not curate directions.

- H2O + 6-Thioinosine-5'-triphosphate <=> H(+) + diphosphate(3-) + 6-Thioinosine 5'-monophosphate in the intracellular. inosine triphosphate pyrophosphatase (EC 3.6.1.19), encoded by LOC6628139. KEGG R08243.
- H2O + NAD(+) + 6-Thioinosine 5'-monophosphate <=> H(+) + NADH(2-) + 6-Thioxanthine 5'-monophosphate in the intracellular. 6-thioinosine 5'-monophosphate:NAD+ oxidoreductase (EC 1.1.1.205), encoded by ras. KEGG R08240.
- H2O + ATP + L-glutamine zwitterion + 6-Thioxanthine 5'-monophosphate <=> 2 H(+) + diphosphate(3-) + AMP + L-glutamate + 6-Thioguanosine monophosphate in the intracellular. 6-thioxanthine 5'-monophosphate:L-glutamine amido-ligase (AMP-forming) (EC 6.3.5.2), encoded by bur. KEGG R08244.
- 5-phosphoribosyl diphosphate + 5-FU <=> diphosphate(3-) + 5-Fluorouridine monophosphate in the intracellular. 5-fluorouridine monophosphate:diphosphate phospho-alpha-D-ribosyl-transferase (EC 2.4.2.10, 2.4.2.9), encoded by r-l. KEGG R08231.
- ATP + 5-fluorouridine <=> ADP + 5-Fluorouridine monophosphate in the intracellular. ATP:5-fluorouridine 5'-phosphotransferase (EC 2.7.1.48), encoded by l(2)k01209 or Uck. KEGG R08232.
- 2 hydrogen peroxide + 6-Thiourate <=> purine-6-thiol + 2 H2O + 2 dioxygen in the intracellular. 6-mercaptopurin:oxygen oxidoreductase (EC 1.17.3.2), encoded by ry. KEGG R08235.
- 5-fluorouridine + phosphate <=> alpha-D-ribose 1-phosphate(2-) + 5-FU in the intracellular. 5-fluorouridine:phosphate alpha-D-ribosyltransferase (EC 2.4.2.3), encoded by LOC6631075 or LOC6631076 or LOC6631079. KEGG R08229.
- H(+) + NADPH + 5-FU <=> NADP(+) + 5,6-Dihydro-5-fluorouracil in the intracellular. 5,6-dihydro-5-fluorouracil:NADP+ 5-oxidoreductase (EC 1.3.1.1, 1.3.1.2), encoded by su(r). KEGG R08226.
- H2O + 5,6-Dihydro-5-fluorouracil <=> H(+) + 2-Fluoro-3-ureidopropionic acid in the intracellular. 5,6-dihydro-5-fluorouracil amidohydrolase (EC 3.5.2.2), encoded by LOC6624974 or LOC6625237 or CRMP. KEGG R08227.
- 2 H(+) + H2O + 2-Fluoro-3-ureidopropionic acid <=> alpha-Fluoro-beta-alanine + CO(2) + NH4(+) in the intracellular. alpha-fluoro-beta-ureidopropionic acid amidohydrolase (EC 3.5.1.6), encoded by LOC116650873. KEGG R08228.
- H(+) + H2O + 5'-Deoxy-5-fluorocytidine <=> NH4(+) + 5'-Deoxy-5-fluorouridine in the intracellular. 5'-deoxy-5-fluorocytidine aminohydrolase (EC 3.5.4.5), encoded by LOC6629225 or LOC6629224 or LOC6629223. KEGG R08221.
- H(+) + UDP + SN-38G <=> SN-38 + UDP-alpha-D-glucuronate(3-) in the intracellular. R08259 (EC 2.4.1.17), encoded by LOC6628688 or Ugt316A1 or Ugt49B2 or LOC6628689 or Ugt307A1 or Ugt37C2 or Ugt37E1 or LOC6627933 or Ugt301D1 or Dvir_GJ19920 or Dvir_GJ19931 or Ugt49C1 or LOC6625638 or Ugt317A1 or LOC6630266 or LOC6630265 or Ugt304A1 or Ugt35A1 or Dvir_GJ23874 or Ugt35C1. KEGG R08259.
- H2O + SN-38G <=> D-glucopyranuronate + SN-38 in the intracellular. SN38 glucuronide glucuronosohydrolase (EC 3.2.1.31), encoded by LOC6635365 or LOC6635364. KEGG R08260.

Genes: bur, LOC6628139, ry, LOC6631075, LOC6631076, LOC6631079, su(r), LOC6624974, LOC6625237, CRMP, LOC116650873, r-l, l(2)k01209, Uck, ras, LOC6629225, LOC6629224, LOC6629223, LOC6628688, Ugt316A1, Ugt49B2, LOC6628689, Ugt307A1, Ugt37C2, Ugt37E1, LOC6627933, Ugt301D1, Dvir_GJ19920, Dvir_GJ19931, Ugt49C1, LOC6625638, Ugt317A1, LOC6630266, LOC6630265, Ugt304A1, Ugt35A1, Dvir_GJ23874, Ugt35C1, LOC6635365, LOC6635364